# Amino sugar and nucleotide sugar metabolism - Sutcliffiella cohnii
KEGG pathway bcoh00520
Organism: Sutcliffiella cohnii (Prokaryotes > Bacteria > Bacilli > Sutcliffiella)
Derived from the reference map by orthology, which does not show that the pathway is active here.
Only part of this genome's gene assignments is listed here.
Class: Metabolism > Glycan biosynthesis and metabolism

Reactions:
- D-Fructose 6-phosphate => D-Glucosamine 6-phosphate. L-Glutamine + D-Fructose 6-phosphate <=> L-Glutamate + D-Glucosamine 6-phosphate (R00768, EC 2.6.1.16). Catalysed by glutamine---fructose-6-phosphate transaminase (isomerizing): BC6307_24015.
- UDP-N-acetyl-alpha-D-glucosamine => UDP-N-acetyl-3-(1-carboxyvinyl)-D-glucosamine. Phosphoenolpyruvate + UDP-N-acetyl-alpha-D-glucosamine <=> UDP-N-acetyl-3-(1-carboxyvinyl)-D-glucosamine + Orthophosphate (R00660, EC 2.5.1.7). Catalysed by UDP-N-acetylglucosamine 1-carboxyvinyltransferase: BC6307_22140.
- UDP-glucose <=> UDP-alpha-D-galactose (R00291, EC 5.1.3.2). Catalysed by UDP-glucose 4-epimerase: BC6307_23880.
- UDP-N-acetyl-alpha-D-glucosamine <=> UDP-N-acetyl-D-mannosamine (R00420, EC 5.1.3.14). Catalysed by UDP-N-acetylglucosamine 2-epimerase (non-hydrolysing): BC6307_20205.
- D-Fructose => D-Fructose 6-phosphate. ATP + D-Fructose <=> ADP + D-Fructose 6-phosphate (R00760, EC 2.7.1.4). Catalysed by fructokinase: BC6307_05695, BC6307_24060.

Modules complete in this genome:
- UDP-GlcNAc biosynthesis, prokaryotes, Fru-6P => UDP-GlcNAc (M00909)
- UDP-MurNAc biosynthesis, Fru-6P => UDP-MurNAc (M00995)
